MapMan bin: RNA biosynthesis > transcriptional regulation > transcription factor (TCP)
Species: Arabidopsis thaliana
Database: MapMan bin assignment (PLAZA 5.0)
Identifier: 15.5.19
Parent bin: RNA biosynthesis > transcriptional regulation

Genes assigned to this bin (24):
AT1G35560, AT1G72010, AT2G37000, AT5G23280, AT5G41030, AT5G51910, BRC1, PTF1, TCP1, TCP10, TCP11, TCP12, TCP14, TCP15, TCP16, TCP17, TCP2, TCP20, TCP24, TCP3, TCP4, TCP5, TCP8, TCP9
